KARS1
Organism: Homo sapiens
Evidence: text mining, prediction, high-throughput screens or automatic expansion of pathway diagrams; not curated as such by hand
Identifier: Q15046
Protein name: Lysine--tRNA ligase

Text-mined or predicted regulation:
1. EGF (Pro-epidermal growth factor) acts on KARS1 [REACH; PMID 29029422]
2. Transcription factors without a cited paper, each regulates transcription of KARS1: CEBPA, EGR1, ETS1, FOS, TAL1 [PAZAR, DoRothEA confidence D]; FOXA1 [JASPAR, PAZAR, DoRothEA confidence C]; STAT1 [ARACNe-GTEx, PAZAR, DoRothEA confidence D]
3. Phosphorylation at Ser207 by EGF [REACH; PMID 29029422]